Fructose and mannose metabolism - Podarcis raffonei (Aeolian wall lizard)
KEGG pathway praf00051
Organism: Podarcis raffonei (Aeolian wall lizard) (Eukaryotes > Animals > Reptiles > Squamata)
The steps and any description are KEGG's general ones. This genome's genes are matched to them by orthology.
Class: Metabolism > Carbohydrate metabolism

GDP-Man biosynthesis, Man => GDP-Man (module M01015, complete in this genome)
1) D-Mannose => D-Mannose 6-phosphate. ATP + D-Mannose <=> ADP + D-Mannose 6-phosphate (R01326, EC 2.7.1.1). Catalysed by hexokinase: HK3 (128408053), HK1 (128413922), 128413925, HK2 (128420069).
2) D-Mannose 6-phosphate <=> D-Mannose 1-phosphate (R01818, EC 5.4.2.8). Catalysed by phosphomannomutase: PMM2 (128401675), PMM1 (128422583).
3) D-Mannose 1-phosphate => GDP-mannose. GTP + D-Mannose 1-phosphate <=> Diphosphate + GDP-mannose (R00885, EC 2.7.7.13). Catalysed by mannose-1-phosphate guanylyltransferase: GMPPB (128408119), GMPPA (128419767).

GDP-L-Fuc biosynthesis, GDP-Man => GDP-L-Fuc (module M01016, complete in this genome)
1) GDP-mannose => GDP-4-dehydro-6-deoxy-D-mannose. GDP-mannose <=> GDP-4-dehydro-6-deoxy-D-mannose + H2O (R00888, EC 4.2.1.47). Catalysed by GDPmannose 4,6-dehydratase: GMDS (128417837).
2) GDP-4-dehydro-6-deoxy-D-mannose => GDP-L-fucose. GDP-L-fucose + NADP+ <=> GDP-4-dehydro-6-deoxy-D-mannose + NADPH + H+ (R05692, EC 1.1.1.271). Catalysed by GDP-L-fucose synthase: GFUS (128417009).

Further reactions
* D-Fructose 6-phosphate <=> D-Mannose 6-phosphate. D-Mannose 6-phosphate <=> D-Fructose 6-phosphate (R00772, EC 5.3.1.8). Catalysed by mannose-6-phosphate isomerase: MPI (128420880).
* D-Fructose => D-Fructose 6-phosphate. ATP + D-Fructose <=> ADP + D-Fructose 6-phosphate (R00760, EC 2.7.1.1). Catalysed by hexokinase: HK3, HK1, 128413925, HK2.
* D-Fructose 6-phosphate => D-Fructose 1,6-bisphosphate. ATP + D-Fructose 6-phosphate <=> ADP + D-Fructose 1,6-bisphosphate (R00756, EC 2.7.1.11). Catalysed by 6-phosphofructokinase 1: PFKM (128405974), PFKL (128414467), PFKP (128423895).
* D-Fructose 1,6-bisphosphate => D-Fructose 6-phosphate. D-Fructose 1,6-bisphosphate + H2O <=> D-Fructose 6-phosphate + Orthophosphate (R00762, EC 3.1.3.11). Catalysed by fructose-1,6-bisphosphatase I: 128423315, 128423414.
* D-Fructose 1,6-bisphosphate <=> D-Glyceraldehyde 3-phosphate. D-Fructose 1,6-bisphosphate <=> Glycerone phosphate + D-Glyceraldehyde 3-phosphate (R01068, EC 4.1.2.13). Catalysed by fructose-bisphosphate aldolase, class I: ALDOA (128400891), ALDOC (128402347), ALDOB (128405223).
* D-Glyceraldehyde 3-phosphate <=> Glycerone phosphate (R01015, EC 5.3.1.1). Catalysed by triosephosphate isomerase (TIM): TPI1 (128405266).
* beta-D-Fructose 2,6-bisphosphate => D-Fructose 6-phosphate. beta-D-Fructose 2,6-bisphosphate + H2O <=> D-Fructose 6-phosphate + Orthophosphate (R00763, EC 3.1.3.46). Catalysed by 6-phosphofructo-2-kinase / fructose-2,6-biphosphatase 3: PFKFB3 (128422750); fructose-2,6-bisphosphatase: TIGAR (128413631); 6-phosphofructo-2-kinase / fructose-2,6-biphosphatase 1: PFKFB1 (128405146); 6-phosphofructo-2-kinase / fructose-2,6-biphosphatase 2: PFKFB2 (128416144); 6-phosphofructo-2-kinase / fructose-2,6-biphosphatase 4: PFKFB4 (128408225).
* D-Fructose => D-Fructose 1-phosphate. ATP + D-Fructose <=> ADP + D-Fructose 1-phosphate (R00866, EC 2.7.1.3). Catalysed by ketohexokinase: KHK (128411527).
* D-Fructose 1-phosphate <=> Glycerone phosphate + D-Glyceraldehyde (R02568, EC 4.1.2.13). Catalysed by fructose-bisphosphate aldolase, class I: ALDOA, ALDOC, ALDOB.
* D-Glyceraldehyde => D-Glyceraldehyde 3-phosphate. ATP + D-Glyceraldehyde <=> ADP + D-Glyceraldehyde 3-phosphate (R01059, EC 2.7.1.28). Catalysed by triose/dihydroxyacetone kinase / FAD-AMP lyase (cyclizing): TKFC (128417846).
* beta-D-Fructose 2,6-bisphosphate => beta-D-Fructose 6-phosphate. beta-D-Fructose 2,6-bisphosphate + H2O <=> beta-D-Fructose 6-phosphate + Orthophosphate (R02731, EC 3.1.3.46). Catalysed by 6-phosphofructo-2-kinase / fructose-2,6-biphosphatase 3: PFKFB3; fructose-2,6-bisphosphatase: TIGAR.
* D-Sorbitol <=> D-Fructose. D-Sorbitol + NAD+ <=> D-Fructose + NADH + H+ (R00875, EC 1.1.1.14). Catalysed by L-iditol 2-dehydrogenase: SORD (128401766).
* D-Sorbitol <=> alpha-D-Glucose. D-Sorbitol + NADP+ <=> alpha-D-Glucose + NADPH + H+ (R01787, EC 1.1.1.21). Catalysed by aldehyde reductase: 128422028, 128422830.
* L-Fucose => L-Fucose 1-phosphate. ATP + L-Fucose <=> ADP + L-Fucose 1-phosphate (R03161, EC 2.7.1.52). Catalysed by fucokinase: FCSK (128419083).
* L-Fucose 1-phosphate <=> GDP-L-fucose. GTP + L-Fucose 1-phosphate <=> Diphosphate + GDP-L-fucose (R01951, EC 2.7.7.30). Catalysed by fucose-1-phosphate guanylyltransferase: FPGT (128415608).
* L-Fucose => L-Fucono-1,5-lactone. L-Fucose + NAD+ <=> L-Fucono-1,5-lactone + NADH + H+ (R08926, EC 1.1.1.122). Catalysed by D-threo-aldose 1-dehydrogenase: HSD17B14 (128400988).
* L-Fuconate => 2-Dehydro-3-deoxy-L-fuconate. L-Fuconate <=> 2-Dehydro-3-deoxy-L-fuconate + H2O (R03688, EC 4.2.1.68). Catalysed by L-fuconate dehydratase: ENOSF1 (128417573).

Modules complete in this genome
* GDP-L-Fuc biosynthesis, GDP-Man => GDP-L-Fuc (M01016)
* GDP-Man biosynthesis, Man => GDP-Man (M01015)
* GDP-Man biosynthesis, Fru-6P => GDP-Man (M01000)
